Organism: Aquifex aeolicus VF5, genome GCF_000008625.1 (Aquificota); 5 of 6 orthologous groups of one pathway present.

- GlnA, Glutamine synthetase (COG0174; EC 6.3.1.2): AQ_RS00460 (WP_010880012.1, 469 aa)
  L-glutamate + NH4(+) + ATP = L-glutamine + ADP + phosphate + H(+)
- GltB1, Glutamate synthase domain 1 (COG0067; EC 1.4.1.13): AQ_RS06110 (WP_010881015.1, 1493 aa)
  2 L-glutamate + NADP(+) = L-glutamine + 2-oxoglutarate + NADPH + H(+)
- GltB2, Glutamate synthase domain 2 (COG0069; EC 1.4.1.13): AQ_RS06110 (WP_010881015.1, 1493 aa)
  2 L-glutamate + NADP(+) = L-glutamine + 2-oxoglutarate + NADPH + H(+)
- GltB3, Glutamate synthase domain 3 (COG0070; EC 1.4.1.13): AQ_RS06110 (WP_010881015.1, 1493 aa)
  2 L-glutamate + NADP(+) = L-glutamine + 2-oxoglutarate + NADPH + H(+)
- GltD, NADPH-dependent glutamate synthase small chain (COG0493; EC 1.4.1.13): AQ_RS08085 (WP_010881350.1, 476 aa)
  2 L-glutamate + NADP(+) = L-glutamine + 2-oxoglutarate + NADPH + H(+)
Not found in this genome: GdhA (COG0334)

Pathway or system: Glutamine biosynthesis.
